Enterobactin biosynthesis in Luteibacter rhizovicinus DSM 16549

Class: Siderophore biosynthesis. Proteins placed by automatic annotation (unreviewed entries).

Member. Genes: BJI69_17340 (A0A1L3EWR1)
  apo-[aryl-carrier protein] + CoA = holo-[aryl-carrier protein] + adenosine 3',5'-bisphosphate + H(+) [RHEA:48404]
  apo-[peptidyl-carrier protein] + CoA = holo-[peptidyl-carrier protein] + adenosine 3',5'-bisphosphate + H(+) [RHEA:46228]
